Organism: Populus trichocarpa
Source: MapMan bin assignment (PLAZA 5.0)

Genes assigned to this bin (1):
- LOC18105112 (probable dolichyl pyrophosphate Glc1Man9GlcNAc2 alpha-1,3-glucosyltransferase)

MapMan bin: Protein modification > glycosylation > N-linked glycosylation > dolichol-phosphate-linked oligosaccharide precursor assembly > alpha-1,3-glucosyltransferase (ALG8)
Identifier: 18.1.1.4.10
Parent bin: Protein modification > glycosylation > N-linked glycosylation > dolichol-phosphate-linked oligosaccharide precursor assembly
